Sulfur relay system - Fusobacterium necrophorum subsp. funduliforme
KEGG pathway fnf04122
Organism: Fusobacterium necrophorum subsp. funduliforme (Prokaryotes > Bacteria > Fusobacteriota > Fusobacterium)
The steps and any description are KEGG's general ones. This genome's genes are matched to them by orthology.
Class: Genetic Information Processing > Folding, sorting and degradation

Interactions and regulation (reference wiring, genes placed by orthology)
Key: -> activation, -| inhibition, => induced expression, =| repressed expression, --- binding, -+- dissociation, ..> indirect effect, -/- lost interaction, ... state change.
nifS -> BSQ88_05380 [moeZR]
thiS -> thiF

Genes
nifS (BSQ88_06560): cysteine desulfurase NifS [K04487; EC 2.8.1.7]
mnmA (BSQ88_02520): tRNA 2-thiouridine(34) synthase MnmA [K00566; EC 2.8.1.13]
mnmA (BSQ88_03385): tRNA 2-thiouridine(34) synthase MnmA [K00566; EC 2.8.1.13]
BSQ88_05380: HesA/MoeB/ThiF family protein [K21147; EC 2.7.7.80, 2.7.7.-, 2.8.1.11, 2.8.1.-]
thiS (BSQ88_02570): sulfur carrier protein ThiS [K03154]
thiF (BSQ88_02555): sulfur carrier protein ThiS adenylyltransferase ThiF [K03148; EC 2.7.7.73]
